Protein biosynthesis > translation initiation > Pre-Initiation Complex (PIC) module > eIF2 Met-tRNA binding factor activity > eIF2-alpha kinase co-activator (ILITHYIA/GCN1)
Cenchrus purpureus, MapMan bin assignment (PLAZA 5.0)

Identifier: 17.4.1.2.6
Parent bin: Protein biosynthesis > translation initiation > Pre-Initiation Complex (PIC) module > eIF2 Met-tRNA binding factor activity

Genes assigned to this bin (4):
GWHGAORA019417, GWHGAORA051166, GWHGAORA051139, GWHGAORA019453
